cellulose biosynthesis

Organism: Populus trichocarpa
Source: PoplarCyc Gramene table (computationally predicted pathway/genome database)

Steps:
1. UDP-α-D-glucose + cellulose => cellulose + UDP (EC 2.4.1.12; CELLULOSE-SYNTHASE-UDP-FORMING-RXN)
   enzyme: cellulose synthase (UDP-forming), encoded by GDPS-48646, GDPS-47795, GDPS-52567, GDPS-48534, GDPS-51023, GDPS-45765, GDPS-47525, GDPS-50556, GDPS-52889, GDPS-53816, GDPS-51351, GDPS-46385, GDPS-45893, GDPS-48479, GDPS-51708, GDPS-52737, GDPS-47249, GDPS-47711, GDPS-50319, GDPS-52425, GDPS-48824, GDPS-53185, GDPS-48379, GDPS-46651, GDPS-51287, GDPS-47956, GDPS-47825, GDPS-53833, GDPS-47819, GDPS-45475, GDPS-47246, GDPS-52777, GDPS-52286, GDPS-46078, GDPS-52774, GDPS-51114, GDPS-46434, GDPS-48334, GDPS-47247, GDPS-54029, GDPS-49644, GDPS-45699, GDPS-50594, GDPS-48919, GDPS-49187, GDPS-48533, GDPS-51509, GDPS-47248, GDPS-45980, GDPS-52539, GDPS-51280, GDPS-47527, GDPS-52357, GDPS-47593

Genes (54): GDPS-48646, GDPS-47795, GDPS-52567, GDPS-48534, GDPS-51023, GDPS-45765, GDPS-47525, GDPS-50556, GDPS-52889, GDPS-53816, GDPS-51351, GDPS-46385, GDPS-45893, GDPS-48479, GDPS-51708, GDPS-52737, GDPS-47249, GDPS-47711, GDPS-50319, GDPS-52425, GDPS-48824, GDPS-53185, GDPS-48379, GDPS-46651, GDPS-51287, GDPS-47956, GDPS-47825, GDPS-53833, GDPS-47819, GDPS-45475, GDPS-47246, GDPS-52777, GDPS-52286, GDPS-46078, GDPS-52774, GDPS-51114, GDPS-46434, GDPS-48334, GDPS-47247, GDPS-54029, GDPS-49644, GDPS-45699, GDPS-50594, GDPS-48919, GDPS-49187, GDPS-48533, GDPS-51509, GDPS-47248, GDPS-45980, GDPS-52539, GDPS-51280, GDPS-47527, GDPS-52357, GDPS-47593

Identifier: PWY-1001
Pathway class: Primary Cell Wall; Polysaccharide Biosynthesis; Secondary Cell Wall
Evidence in the reference record: experimental

Summary (from the reference record of this pathway):
Cellulose is present universally in the cell walls of plants. It accounts for about 20% (by weight) of the primary cell walls and about 50% of the secondary cell walls. The primary structure of cellulose is a linear array of D-glucose joined by beta (1,4) glycosyl linkage. The biosynthesis of cellulose is catalyzed by the cellulose synthase enzyme complex which is visualized as rosettes located in the plasma membrane. It is proposed that each rosette is composed of six subunits, and each rosette subunit in turn is composed of 6 cellulose synthases. Each individual cellulose synthase catalyzes the formation of one glucan chain which then associates with neighbor chains of the same rosette to form cellulose microfibrils [PMID 12514238]. In Arabidopsis, at least six cellulose synthase genes were shown to be required in cellulose synthesis. CesA1, CesA3, and CesA6 are involved in cellulose biosynthesis in the primary walls. CesA4, CesA7, and CesA8 are involved in cellulose synthesis in the secondary walls. Mutant and mutant complementation analysis indicate that these isoforms of cellulose synthase are not functionally redundant. UDP-glucose channeled from sucrose degradation is the substrate for cellulose synthesis. It was hypothesized that cellulose synthesis needs a primer. Recent work in cotton has shown that sitosterol-beta-glucose can serve as a primer. UDP-glucose can be used to form sterol cellodextrins from sitosterol-beta-glucose, presumably catalyzed by a cellulose synthase [PMID 11778054]. In addition to cellulose synthase, endo-1,4-beta-glucanase is also required in cellulose biosynthesis. It is possibly involved in trimming off defective glucans from the growing microfibrils, or cleaving off the sitosterol-beta-glucose primer from the growing glucan chains [PMID 11351091].
